IAA biosynthesis VI (via indole-3-acetamide)

Organism: Trifolium pratense
Source: Plant Reactome R-TPR-1119388; GO: obsolete indoleacetic acid biosynthetic process via tryptophan (GO:0009848)

Inferred computationally, by protein orthology, from the curated rice pathway; names of forms and residue numbers follow that pathway's proteins.

Part of: Hormone signaling, transport, and metabolism

Steps:

Reaction 1: indole acetamide hydrolase/amidase
Equation: indole-3-acetamide + H2O => IAA + NH3
Location: cytosol
Catalysed by: LOC123924249, amidase activity (EC 3.5.1.4)
Where:
  IAA = indole-3-acetic acid

Members (1): LOC123924249